Glycolysis in Actinorugispora endophytica

Class: Carbohydrate degradation. Proteins placed by automatic annotation (unreviewed entries).

Sub-pathway: D-glyceraldehyde 3-phosphate and glycerone phosphate from D-glucose
Step 3 of 4: diphosphate--fructose-6-phosphate 1-phosphotransferase (EC 2.7.1.90). Genes: pfp (EV190_106158, A0A4R6UYD7)
  beta-D-fructose 6-phosphate + diphosphate = beta-D-fructose 1,6-bisphosphate + phosphate + H(+) [RHEA:13613]
Step 4 of 4: fructose-bisphosphate aldolase (EC 4.1.2.13). Genes: EV190_10553 (A0A4R6UZD1)
  beta-D-fructose 1,6-bisphosphate = D-glyceraldehyde 3-phosphate + dihydroxyacetone phosphate [RHEA:14729]

Sub-pathway: D-glyceraldehyde 3-phosphate from glycerone phosphate
Step 1 of 1: triose-phosphate isomerase (EC 5.3.1.1). Genes: tpiA (EV190_12132, A0A4R6UVM7)
  D-glyceraldehyde 3-phosphate = dihydroxyacetone phosphate [RHEA:18585]

Sub-pathway: pyruvate from D-glyceraldehyde 3-phosphate
Step 2 of 5: phosphoglycerate kinase (EC 2.7.2.3). Genes: pgk (EV190_12131, A0A4R6UPZ6)
  (2R)-3-phosphoglycerate + ATP = (2R)-3-phospho-glyceroyl phosphate + ADP [RHEA:14801]
Step 3 of 5: phosphoglycerate mutase (2,3-diphosphoglycerate-dependent) (EC 5.4.2.11); phosphoglycerate mutase (2,3-diphosphoglycerate-independent) (EC 5.4.2.12). Genes: gpmA (EV190_101504, A0A4R6V7U6)
  (2R)-2-phosphoglycerate = (2R)-3-phosphoglycerate [RHEA:15901]
Step 4 of 5: phosphopyruvate hydratase (EC 4.2.1.11). Genes: eno (EV190_101163, A0A4R6V6W8)
  (2R)-2-phosphoglycerate = phosphoenolpyruvate + H2O [RHEA:10164]
Step 5 of 5: pyruvate kinase (EC 2.7.1.40). Genes: EV190_11868 (A0A4R6UNX5)
  pyruvate + ATP = phosphoenolpyruvate + ADP + H(+) [RHEA:18157]
